L-lysine degradation via saccharopine pathway in Sagittarius serpentarius

Class: Amino-acid degradation. Proteins placed by automatic annotation (unreviewed entries).

Sub-pathway: glutaryl-CoA from L-lysine
Step 1 of 6: saccharopine dehydrogenase (NAD(+), L-glutamate-forming) (EC 1.5.1.9); saccharopine dehydrogenase (NADP(+), L-lysine-forming) (EC 1.5.1.8). Genes: Aass (SAGSER_R10118, A0A7L2HF03)
  L-saccharopine + NAD(+) + H2O = (S)-2-amino-6-oxohexanoate + L-glutamate + NADH + H(+) [RHEA:24520]
  L-saccharopine + NADP(+) + H2O = L-lysine + 2-oxoglutarate + NADPH + H(+) [RHEA:19373]

Not placed at a step:
Other members. Genes: Dlst (SAGSER_R00770, A0A7L2HFH6)
